A KEGG organism pathway
Organism: Aquibium oceanicum (Prokaryotes > Bacteria > Alphaproteobacteria > Aquibium)
Projected from a reference pathway through KEGG orthologs, so not all of it need apply to this organism.
Only part of this genome's gene assignments is listed here.

[Reactions]
* (5S,6S)-6-Amino-5-hydroxycyclohexa-1,3-diene-1-carboxylate <=> (1R,6S)-6-Amino-5-oxocyclohex-2-ene-1-carboxylate (R09707, EC 5.3.3.17). Catalysed by trans-2,3-dihydro-3-hydroxyanthranilate isomerase: BSQ44_13245.

This pathway is Phenazine biosynthesis - Aquibium oceanicum.
KEGG pathway meso00405
Class: Metabolism > Biosynthesis of other secondary metabolites
